Organism: Streptomyces lavendulae subsp. lavendulae. Proteins placed by automatic annotation (unreviewed entries).

Sub-pathway: AMP from ADP
Step 1 of 1: adenylate kinase (EC 2.7.4.3). Genes: adk2 (SLAV_15830, A0A2K8PFW3)
  AMP + ATP = 2 ADP [RHEA:12973]

Sub-pathway: AMP from adenine
Step 1 of 1: adenine phosphoribosyltransferase (EC 2.4.2.7). Genes: apt (SLAV_29930, A0A2K8PPN1)
  AMP + diphosphate = 5-phospho-alpha-D-ribose 1-diphosphate + adenine [RHEA:16609]

Pathway: AMP biosynthesis via salvage pathway (purine metabolism) in Streptomyces lavendulae subsp. lavendulae.
